A KEGG organism pathway
Organism: Latimeria chalumnae (coelacanth) (Eukaryotes > Animals > Fishes > Coelacanthiformes)
Projected from a reference pathway through KEGG orthologs, so not all of it need apply to this organism.

[Interactions and regulation (reference wiring, genes placed by orthology)]
- RPTOR binds MTOR.
- MTOR binds MLST8.
- The complex of RPTOR + MTOR + MLST8 inhibits the complex of ULK2 + ATG13 + ATG101 by phosphorylation.
- The complex of RPTOR + MTOR + MLST8 activates IGBP1.
- IGBP1 activates PPP2CAB/PPP2CB.
- PPP2CAB/PPP2CB inhibits the complex of ULK2 + ATG13 + ATG101 by dephosphorylation.
- ULK2 activates ATG13.
- ATG13 binds ATG101.
- PIK3C3 activates 1-Phosphatidyl-D-myo-inositol by phosphorylation.
- ATG10 activates ATG12.
- ATG5 binds ATG12.
- ATG16L1 binds the complex of ATG12 + ATG5.
- The complex of ATG16L1 + ATG12 + ATG5 indirectly activates GABARAPL1/GABARAPL2/102356442 [GABARAP].
- The complex of ATG16L1 + ATG12 + ATG5 activates ATG3.
- ATG3 activates GABARAPL1/GABARAPL2/102356442 [GABARAP].
- ATG4A group (ATG4A, ATG4B, ATG4C, ATG4DA) activates GABARAPL1/GABARAPL2/102356442 [GABARAP].
- ATG4A group inhibits the complex of GABARAPL1/GABARAPL2/102356442 [GABARAP] + Phosphatidylethanolamine.
- ATG7 activates ATG12 and GABARAPL1/GABARAPL2/102356442 [GABARAP].

[Genes]
- PIK3C3 (102353717): phosphatidylinositol 3-kinase catalytic subunit type 3 [K00914; EC 2.7.1.137]
- PPP2CAB (102349792): protein phosphatase 2 catalytic subunit alpha [K04382; EC 3.1.3.16]
- PPP2CB (102350821): serine/threonine-protein phosphatase 2A catalytic subunit beta isoform [K04382; EC 3.1.3.16]
- MTOR (102360124): mechanistic target of rapamycin [K07203; EC 2.7.11.1]
- RPTOR (102347131): regulatory associated protein of MTOR complex 1 [K07204]
- MLST8 (102367494): MTOR associated protein, LST8 homolog [K08266]
- ULK2 (102355618): unc-51 like autophagy activating kinase 2 [K08269; EC 2.7.11.1]
- ATG13 (102357923): autophagy related 13 [K08331]
- PIK3R4 (102349203): phosphoinositide-3-kinase regulatory subunit 4 [K08333; EC 2.7.11.1]
- BECN1 (102346746): beclin 1 [K08334]
- ATG12 (102348303): autophagy related 12 [K08336]
- ATG7 (102364404): autophagy related 7 [K08337]
- ATG5 (102349106): autophagy related 5 [K08339]
- GABARAPL1 (102348715): GABA type A receptor associated protein like 1 [K08341]
- 102356442: gamma-aminobutyric acid receptor-associated protein-like 1 [K08341]
- GABARAPL2 (102357322): GABA type A receptor associated protein like 2 [K08341]
- ATG4A (102346631): autophagy related 4A cysteine peptidase [K08342; EC 3.4.22.-]
- ATG4B (102358086): autophagy related 4B cysteine peptidase [K08342; EC 3.4.22.-]
- ATG4C (102363717): autophagy related 4C cysteine peptidase [K08342; EC 3.4.22.-]
- ATG4DA (102364191): autophagy related 4D cysteine peptidase [K08342; EC 3.4.22.-]
- ATG3 (102357616): autophagy related 3 [K08343]
- IGBP1 (102350887): immunoglobulin binding protein 1 [K17606]
- ATG10 (102357639): autophagy related 10 [K17888]
- ATG16L1 (102357351): autophagy related 16 like 1 [K17890]
- ATG2A (102346592): autophagy related 2A [K17906]
- ATG2B (102365211): autophagy related 2B [K17906]
- ATG9B (102348687): autophagy related 9B [K17907]
- ATG9A (102351874): autophagy related 9A [K17907]
- WIPI2 (102357407): WD repeat domain, phosphoinositide interacting 2 [K17908]
- WIPI1 (102366942): WD repeat domain, phosphoinositide interacting 1 [K17908]
- ATG101 (102365932): autophagy related 101 [K19730]

This pathway is Autophagy - other - Latimeria chalumnae (coelacanth).
KEGG pathway lcm04136
Class: Cellular Processes > Transport and catabolism

Autophagy is a degradative pathway for the removal of cytoplasmic materials in eukaryotic cells, and is characterized by the formation of a double-membrane structure called the autophagosome, either in a housekeeping capacity or during stress and senescence. The process of autophagy could be divided into several stages: induction, vesicle nucleation, elongation and closure, and fusion and digestion. Most essential autophagic machineries are conserved throughout eukaryotes (see map04140 for animals and map04138 for fungi). This map is for other eukaryotes including plants and protists, where autophagy related genes (ATGs) play similar roles in the life cycle. However, autophagy has been relatively less studied in lower eukaryotes.
